N(7)-methylguanine-tRNA biosynthesis in Diceros bicornis minor

Class: tRNA modification. Proteins placed by automatic annotation (unreviewed entries).

Member: tRNA (guanine(46)-N(7))-methyltransferase (EC 2.1.1.33). Genes: METTL1 (HPG69_014924, A0A7J7FJV7)
  guanosine(46) in tRNA + S-adenosyl-L-methionine = N(7)-methylguanosine(46) in tRNA + S-adenosyl-L-homocysteine [RHEA:42708]
Other members. Genes: HPG69_016095 (A0A7J7FHK9)
